developmental and epileptic encephalopathy 97
Mus musculus, Rat Genome Database disease ontology annotations

A developmental and epileptic encephalopathy characterized by onset of seizures in the first months of life that has material basis in heterozygous mutation in the CELF2 gene on chromosome 10p14.

Identifier: DOID:0070383
Synonyms: DEE97; early infantile epileptic encephalopathy 97
Parent terms: is a autosomal dominant disease; is a developmental and epileptic encephalopathy
Evidence codes: ISO sequence orthology

Genes annotated directly (1):
- Celf2 (CUGBP, Elav-like family member 2): ISO from OMIM; ISO from ClinVar PMID:25741868
